Pathway: Arginine and proline metabolism - Planococcus shenhongbingii
KEGG pathway pshe00330
Organism: Planococcus shenhongbingii (Prokaryotes > Bacteria > Bacilli > Planococcus)
Genes are placed on KEGG's reference pathway by orthology. The organism may not use every step.
Only part of this genome's gene assignments is listed here.
Class: Metabolism > Amino acid metabolism

Polyamine biosynthesis, arginine => agmatine => putrescine => spermidine (module M00133, complete in this genome)
1. L-Arginine => Agmatine. L-Arginine <=> Agmatine + CO2 (R00566, EC 4.1.1.19). Catalysed by arginine decarboxylase: QWY16_13385.
2. Agmatine => Putrescine. Agmatine + H2O <=> Putrescine + Urea (R01157, EC 3.5.3.11). Catalysed by agmatinase: speB (QWY16_15665).
3. New starting compound: S-Adenosyl-L-methionine => S-Adenosylmethioninamine. S-Adenosyl-L-methionine + H+ <=> S-Adenosylmethioninamine + CO2 (R00178, EC 4.1.1.50). Catalysed by S-adenosylmethionine decarboxylase: speD (QWY16_07315).
4. S-Adenosylmethioninamine + Putrescine => Spermidine. S-Adenosylmethioninamine + Putrescine <=> 5'-Methylthioadenosine + Spermidine (R01920, EC 2.5.1.16). Catalysed by spermidine synthase: speE (QWY16_15670), QWY16_18845.

Proline metabolism (module M00972, complete in this genome)
1. L-Ornithine <=> L-Glutamate 5-semialdehyde. L-Ornithine + 2-Oxoglutarate <=> L-Glutamate 5-semialdehyde + L-Glutamate (R00667, EC 2.6.1.13). Catalysed by ornithine--oxo-acid transaminase: QWY16_06515.
2. L-Glutamate 5-semialdehyde <=> (S)-1-Pyrroline-5-carboxylate. L-Glutamate 5-semialdehyde <=> (S)-1-Pyrroline-5-carboxylate + H2O (R03314). Non-enzymatic.
3. (S)-1-Pyrroline-5-carboxylate <=> L-Proline. L-Proline + NAD+ <=> (S)-1-Pyrroline-5-carboxylate + NADH + H+ (R01248, EC 1.5.1.2). Catalysed by pyrroline-5-carboxylate reductase: proC (QWY16_08750). Alternatively: L-Proline + NADP+ <=> (S)-1-Pyrroline-5-carboxylate + NADPH + H+ (R01251, EC 1.5.1.2). Catalysed by pyrroline-5-carboxylate reductase: proC.
4. L-Proline => (S)-1-Pyrroline-5-carboxylate. L-Proline + Quinone <=> (S)-1-Pyrroline-5-carboxylate + Hydroquinone (R01253, EC 1.5.5.2). Catalysed by proline dehydrogenase: QWY16_01530, QWY16_01560.

Proline biosynthesis, glutamate => proline (module M00015, complete in this genome)
1. L-Glutamate => L-Glutamyl 5-phosphate. ATP + L-Glutamate <=> ADP + L-Glutamyl 5-phosphate (R00239, EC 2.7.2.11). Catalysed by glutamate 5-kinase: proB (QWY16_18710).
2. L-Glutamyl 5-phosphate => L-Glutamate 5-semialdehyde. L-Glutamate 5-semialdehyde + Orthophosphate + NADP+ <=> L-Glutamyl 5-phosphate + NADPH + H+ (R03313, EC 1.2.1.41). Catalysed by glutamate-5-semialdehyde dehydrogenase: QWY16_18705.
3. L-Glutamate 5-semialdehyde <=> (S)-1-Pyrroline-5-carboxylate. L-Glutamate 5-semialdehyde <=> (S)-1-Pyrroline-5-carboxylate + H2O (R03314). Non-enzymatic.
4. (S)-1-Pyrroline-5-carboxylate <=> L-Proline. Reaction R01251 (proC), as in step 3 of module M00972.

Further reactions
N4-Acetylaminobutanal => 4-Acetamidobutanoate. N4-Acetylaminobutanal + NAD+ + H2O <=> 4-Acetamidobutanoate + NADH + H+ (R05050, EC 1.2.1.3). Catalysed by aldehyde dehydrogenase (NAD+): QWY16_13645.
L-Glutamate 5-semialdehyde => L-Glutamate. L-Glutamate 5-semialdehyde + NADP+ + H2O <=> L-Glutamate + NADPH + H+ (R13148, EC 1.2.1.88). Catalysed by 1-pyrroline-5-carboxylate dehydrogenase: pruA (QWY16_06510).
L-Arginine => L-Ornithine. L-Arginine + H2O <=> L-Ornithine + Urea (R00551, EC 3.5.3.1). Catalysed by arginase: rocF (QWY16_00925).
N(omega)-Hydroxyarginine => Nitric oxide. 2 N(omega)-Hydroxyarginine + Reduced flavodoxin + 2 Oxygen <=> 2 L-Citrulline + 2 Nitric oxide + Oxidized flavodoxin + 2 H2O (R11713, EC 1.14.14.47). Catalysed by nitric-oxide synthase, bacterial: QWY16_16435.
4-Guanidinobutanamide => 4-Guanidinobutanoate. 4-Guanidinobutanamide + H2O <=> 4-Guanidinobutanoate + Ammonia (R03180, EC 3.5.1.4). Catalysed by amidase: QWY16_03235, QWY16_04395, QWY16_05200, QWY16_14830, QWY16_16865.
L-Arginine => N(omega)-Hydroxyarginine. 2 L-Arginine + 2 Reduced flavodoxin + 2 Oxygen <=> 2 N(omega)-Hydroxyarginine + 2 Oxidized flavodoxin + 2 H2O (R11712, EC 1.14.14.47). Catalysed by nitric-oxide synthase, bacterial: QWY16_16435.
4-Aminobutyraldehyde => 4-Aminobutanoate. 4-Aminobutyraldehyde + NADP+ + H2O <=> 4-Aminobutanoate + NADPH + H+ (R01986, EC 1.2.1.3). Catalysed by aldehyde dehydrogenase (NAD+): QWY16_13645.
4-Aminobutyraldehyde => 4-Aminobutanoate. 4-Aminobutyraldehyde + NAD+ + H2O <=> 4-Aminobutanoate + NADH + H+ (R02549, EC 1.2.1.3). Catalysed by aldehyde dehydrogenase (NAD+): QWY16_13645.
Putrescine => N-Acetylputrescine. Acetyl-CoA + Putrescine <=> CoA + N-Acetylputrescine (R01154, EC 2.3.1.57). Catalysed by diamine N-acetyltransferase: QWY16_01495, QWY16_09020.
Creatinine => N-Methylhydantoin. Creatinine + H2O <=> N-Methylhydantoin + Ammonia (R02922, EC 3.5.4.21). Catalysed by cytosine/creatinine deaminase: codA (QWY16_19015).
N-Methylhydantoin <=> N-Carbamoylsarcosine. ATP + N-Methylhydantoin + 2 H2O <=> ADP + Orthophosphate + N-Carbamoylsarcosine (R03187, EC 3.5.2.14). Catalysed by N-methylhydantoinase A: QWY16_17705; N-methylhydantoinase B: QWY16_17700.
L-Glutamate 5-semialdehyde => L-Glutamate. L-Glutamate 5-semialdehyde + NAD+ + H2O <=> L-Glutamate + NADH + H+ (R00245, EC 1.2.1.88). Catalysed by 1-pyrroline-5-carboxylate dehydrogenase: pruA.
(S)-1-Pyrroline-5-carboxylate => L-Glutamate. (S)-1-Pyrroline-5-carboxylate + NAD+ + 2 H2O <=> L-Glutamate + NADH + H+ (R00707, EC 1.2.1.88). Catalysed by 1-pyrroline-5-carboxylate dehydrogenase: pruA.
L-1-Pyrroline-3-hydroxy-5-carboxylate => Hydroxyproline. Hydroxyproline + NAD+ <=> L-1-Pyrroline-3-hydroxy-5-carboxylate + NADH + H+ (R03291, EC 1.5.1.2). Catalysed by pyrroline-5-carboxylate reductase: proC.
L-1-Pyrroline-3-hydroxy-5-carboxylate => Hydroxyproline. Hydroxyproline + NADP+ <=> L-1-Pyrroline-3-hydroxy-5-carboxylate + NADPH + H+ (R03293, EC 1.5.1.2). Catalysed by pyrroline-5-carboxylate reductase: proC.
L-4-Hydroxyglutamate semialdehyde => L-erythro-4-Hydroxyglutamate. L-erythro-4-Hydroxyglutamate + NADH + H+ <=> L-4-Hydroxyglutamate semialdehyde + NAD+ + H2O (R05051, EC 1.2.1.88). Catalysed by 1-pyrroline-5-carboxylate dehydrogenase: pruA.
L-erythro-4-Hydroxyglutamate => (4R)-4-Hydroxy-2-oxoglutarate. L-erythro-4-Hydroxyglutamate + 2-Oxoglutarate <=> (4R)-4-Hydroxy-2-oxoglutarate + L-Glutamate (R05052, EC 2.6.1.1). Catalysed by aspartate aminotransferase: QWY16_11915.
L-erythro-4-Hydroxyglutamate => (4R)-4-Hydroxy-2-oxoglutarate. D-Aspartate + (4R)-4-Hydroxy-2-oxoglutarate <=> Oxaloacetate + L-erythro-4-Hydroxyglutamate (R05053, EC 2.6.1.21). Catalysed by D-alanine transaminase: dat (QWY16_06840).
L-1-Pyrroline-3-hydroxy-5-carboxylate => L-erythro-4-Hydroxyglutamate. L-1-Pyrroline-3-hydroxy-5-carboxylate + NAD+ + 2 H2O <=> L-erythro-4-Hydroxyglutamate + NADH + H+ (R04444, EC 1.2.1.88). Catalysed by 1-pyrroline-5-carboxylate dehydrogenase: pruA.
L-1-Pyrroline-3-hydroxy-5-carboxylate => L-erythro-4-Hydroxyglutamate. L-1-Pyrroline-3-hydroxy-5-carboxylate + NADP+ + 2 H2O <=> L-erythro-4-Hydroxyglutamate + NADPH + H+ (R04445, EC 1.2.1.88). Catalysed by 1-pyrroline-5-carboxylate dehydrogenase: pruA.
D-Proline => 5-Aminopentanoate. 5-Aminopentanoate <=> D-Proline (R02825, EC 1.21.4.1). Catalysed by D-proline reductase (dithiol) PrdB: QWY16_12370.
Peptide => L-Proline. Peptide + H2O <=> L-Proline + Peptide (R00135, EC 3.4.11.5). Catalysed by proline iminopeptidase: QWY16_10220, QWY16_18730.

Modules complete in this genome
Polyamine biosynthesis, arginine => agmatine => putrescine => spermidine (M00133)
Proline biosynthesis, glutamate => proline (M00015)
Proline degradation, proline => glutamate (M00970)
Proline metabolism (M00972)
